L-rhamnose metabolism in Paraburkholderia antibiotica

Class: Carbohydrate metabolism. Proteins placed by automatic annotation (unreviewed entries).

Member: L-rhamnose mutarotase (EC 5.1.3.32). Genes: rhaM (HHL14_19050, A0A7X9X8M3)
  alpha-L-rhamnose = beta-L-rhamnose [RHEA:25584]
